EMBL GEMs Bradyrhizobium erythrophlei GAS478: Arginine and proline metabolism
Organism: Bradyrhizobium erythrophlei GAS478
35 reactions and 35 genes.
The model file names no subsystems; reactions are grouped by the subsystem or pathway that their identifiers have in BiGG, VMH, KEGG or MetaCyc, so a group may be only a fragment of its pathway.

- N2-Acetyl-L-ornithine + H2O → Acetate + Ornithine in the cytosol. Acetylornithine deacetylase (EC 3.5.1.16), no gene assigned.
- Carbamoyl phosphate + Ornithine ⇌ L-Citrulline + H+ + Phosphate in the cytosol. Ornithine carbamoyltransferase (EC 2.1.3.3), encoded by WP_074271482.1.
- L-Aspartate + ATP + L-Citrulline → AMP + N(omega)-(L-Arginino)succinate + H+ + Diphosphate in the cytosol. Argininosuccinate synthase (EC 6.3.4.5), encoded by WP_074271990.1.
- N(omega)-(L-Arginino)succinate ⇌ L-Arginine + Fumarate in the cytosol. Argininosuccinate lyase (EC 4.3.2.1), encoded by WP_074271000.1 or WP_074271990.1.
- L-Arginine + H+ → Agmatine + CO2 in the cytosol. Arginine decarboxylase (EC 4.1.1.19), encoded by WP_074270920.1.
- Agmatine + H2O → Putrescine + Urea in the cytosol. Agmatinase (EC 3.5.3.11), encoded by WP_074272819.1 or WP_074272864.1.
- 2-Oxoglutarate + Putrescine → 4-Aminobutanal + L-Glutamate in the cytosol. Putrescine Transaminase (EC 2.6.1.82), encoded by WP_074280819.1.
- 4-Aminobutanal + H2O + NAD+ → 4-Aminobutanoate + 2 H+ + NADH in the cytosol. Aminobutyraldehyde dehydrogenase (EC 1.2.1.3), encoded by WP_074271434.1 or WP_074278114.1.
- 4-Aminobutanoate + 2-Oxoglutarate → L-Glutamate + Succinic semialdehyde in the cytosol. 4-aminobutyrate transaminase (EC 2.6.1.19), encoded by WP_074271483.1.
- Acetyl-CoA + L-Glutamate → N-Acetyl-L-glutamate + CoA + H+ in the cytosol. N-acetylglutamate synthase (EC 2.3.1.1), encoded by WP_074272620.1.
- N-Acetyl-L-glutamate + ATP → N-Acetyl-L-glutamyl 5-phosphate + ADP in the cytosol. Acetylglutamate kinase (EC 2.7.2.8), encoded by WP_074272847.1.
- N-Acetyl-L-glutamate 5-semialdehyde + NADP+ + Phosphate ⇌ N-Acetyl-L-glutamyl 5-phosphate + H+ + NADPH in the cytosol. N-acetyl-g-glutamyl-phosphate reductase (EC 1.2.1.38), encoded by WP_074277093.1.
- N2-Acetyl-L-ornithine + 2-Oxoglutarate ⇌ N-Acetyl-L-glutamate 5-semialdehyde + L-Glutamate in the cytosol. Acetylornithine transaminase (EC 2.6.1.11), encoded by WP_074271367.1 or WP_074271483.1 or WP_074280819.1.
- ATP + L-Glutamate → ADP + L-Glutamate 5-phosphate in the cytosol. Glutamate 5-kinase (EC 2.7.2.11), encoded by WP_074271895.1.
- L-Glutamate 5-phosphate + H+ + NADPH → L-Glutamate 5-semialdehyde + NADP+ + Phosphate in the cytosol. Glutamate-5-semialdehyde dehydrogenase (EC 1.2.1.41), encoded by WP_074271896.1.
- L-Glutamate 5-semialdehyde → 1-Pyrroline-5-carboxylate + H+ + H2O in the cytosol. L-glutamate 5-semialdehyde dehydratase (spontaneous), spontaneous (no gene).
- 1-Pyrroline-5-carboxylate + 2 H2O + NAD+ → L-Glutamate + H+ + NADH in the cytosol. 1-pyrroline-5-carboxylate dehydrogenase (EC 1.5.1.12), encoded by WP_074273408.1.
- L-Glutamate + 2-keto-4-methylthiobutyrate → 2-Oxoglutarate + L-Methionine in the cytosol. 2-keto-4-methylthiobutyrate transamination (EC 2.6.1.5, 2.6.1.57), encoded by WP_074271368.1 or WP_074275140.1.
- 2-Oxoglutarate + Ornithine → L-Glutamate + L-Glutamate 5-semialdehyde in the cytosol. Ornithine transaminase (EC 2.6.1.13), encoded by WP_074271483.1 or WP_074280625.1 or WP_074280819.1.
- 1-Pyrroline-5-carboxylate + 2 H+ + NADPH → NADP+ + L-Proline in the cytosol. Pyrroline-5-carboxylate reductase (EC 1.5.1.2), encoded by WP_074278999.1.
- FAD + L-Proline → 1-Pyrroline-5-carboxylate + FADH2 + H+ in the cytosol. Proline dehydrogenase (EC 1.5.99.8), encoded by WP_074273408.1.
- H+ + NADH + Succinic semialdehyde ⇌ Gamma-hydroxybutyrate + NAD+ in the cytosol. Gamma-hydroxybutyrate dehydrogenase (NADH) (EC 1.1.1.61), encoded by WP_083642153.1.
- H2O + NAD+ + Succinic semialdehyde → 2 H+ + NADH + Succinate in the cytosol. Succinate-semialdehyde dehydrogenase (NAD) (EC 1.2.1.24), encoded by WP_074270995.1 or WP_074271434.1 or WP_074272277.1 or WP_074277580.1.
- H2O + NADP+ + Succinic semialdehyde → 2 H+ + NADPH + Succinate in the cytosol. Succinate-semialdehyde dehydrogenase (NADP) (EC 1.2.1.79), encoded by WP_074271434.1 or WP_074272277.1 or WP_074277580.1 or WP_074280603.1.
- S-Adenosylmethioninamine + Putrescine → 5-Methylthioadenosine + H+ + Spermidine in the cytosol. Spermidine synthase (EC 2.5.1.16), encoded by WP_074280648.1.
- 5-Methylthioadenosine + Phosphate → Adenine + 5-Methylthio-5-deoxy-D-ribose 1-phosphate in the cytosol. 5  methylthioadenosine phosphorylase (EC 2.4.2.28), encoded by WP_074274491.1.
- 5-Methylthio-5-deoxy-D-ribose 1-phosphate ⇌ 5-Methylthio-5-deoxy-D-ribulose 1-phosphate in the cytosol. 5-methylthioribose-1-phosphate isomerase (EC 5.3.1.23), encoded by WP_074274492.1.
- 5-Methylthio-5-deoxy-D-ribulose 1-phosphate → H2O + 2,3-diketo-5-methylthio-1-phosphopentane in the cytosol. 5-Methylthio-5-deoxy-D-ribulose 1-phosphate dehydratase (EC 4.2.1.109), no gene assigned.
- 3 H2O + 2 NAD+ + 2,3-diketo-5-methylthio-1-phosphopentane → Formate + 4 H+ + 2 NADH + Phosphate + 2-keto-4-methylthiobutyrate in the cytosol. 2,3-diketo-5-methylthio-1-phosphopentane degradation reaction, no gene assigned.
- ATP + Reduced glutathione + Spermidine → ADP + Glutathionylspermidine + H+ + Phosphate in the cytosol. Glutathionylspermidine synthetase (EC 6.3.1.8, 6.3.1.9), encoded by WP_074273446.1.
- Glutathionylspermidine + H2O → Reduced glutathione + Spermidine in the cytosol. Glutathionylspermidine amidase (EC 3.5.1.-, 3.5.1.78), encoded by WP_074273446.1.
- H+ + Ornithine → CO2 + Putrescine in the cytosol. Ornithine Decarboxylase (EC 4.1.1.17), encoded by WP_074270881.1.
- S-Adenosyl-L-methionine + H+ → S-Adenosylmethioninamine + CO2 in the cytosol. Adenosylmethionine decarboxylase (EC 4.1.1.50), no gene assigned.
- H2O + L-Prolinylglycine → Glycine + L-Proline in the cytosol. Aminopeptidase (pro-gly), encoded by WP_074273056.1 or WP_074277369.1.
- 2 ATP + L-Glutamine + H2O + Bicarbonate → 2 ADP + Carbamoyl phosphate + L-Glutamate + 2 H+ + Phosphate in the cytosol. Carbamoyl-phosphate synthase (glutamine-hydrolysing) (EC 6.3.5.5), encoded by WP_074273280.1 or WP_074273285.1 or (WP_074273280.1 and WP_074273285.1).

Genes: WP_074271483.1, WP_074271434.1, WP_074278114.1, WP_074272847.1, WP_074272620.1, WP_074271367.1, WP_074280819.1, WP_074272819.1, WP_074272864.1, WP_074277093.1, WP_074273056.1, WP_074277369.1, WP_074270920.1, WP_074271000.1, WP_074271990.1, WP_074273280.1, WP_074273285.1, WP_074271896.1, WP_083642153.1, WP_074271895.1, WP_074273446.1, WP_074274491.1, WP_074274492.1, WP_074271482.1, WP_074270881.1, WP_074280625.1, WP_074273408.1, WP_074278999.1, WP_074280648.1, WP_074270995.1, WP_074272277.1, WP_074277580.1, WP_074280603.1, WP_074271368.1, WP_074275140.1